# D-Amino acid metabolism - Silicimonas algicola
KEGG pathway salo00470
Organism: Silicimonas algicola (Prokaryotes > Bacteria > Alphaproteobacteria > Silicimonas)
Derived from the reference map by orthology, which does not show that the pathway is active here.
Class: Metabolism > Metabolism of other amino acids

Reactions
* 2,5-Dioxopentanoate => 2-Oxoglutarate. 2,5-Dioxopentanoate + NADP+ + H2O <=> 2-Oxoglutarate + NADPH + H+ (R00264, EC 1.2.1.26). Catalysed by 2,5-dioxopentanoate dehydrogenase: EF888_14295.
* D-Ornithine <=> 5-Amino-2-oxopentanoic acid. D-Ornithine + 2-Oxo acid <=> 5-Amino-2-oxopentanoic acid + D-Amino acid (R02459, EC 2.6.1.21). Catalysed by D-alanine transaminase: EF888_18925.
* D-Arginine <=> 5-Guanidino-2-oxopentanoate. D-Arginine + 2-Oxo acid <=> 5-Guanidino-2-oxopentanoate + D-Amino acid (R02924, EC 2.6.1.21). Catalysed by D-alanine transaminase: EF888_18925.
* L-Alanine <=> D-Alanine (R00401, EC 5.1.1.1). Catalysed by alanine racemase: alr (EF888_16220).
* D-Alanine <=> Pyruvate. D-Alanine + 2-Oxoglutarate <=> Pyruvate + D-Glutamate (R01148, EC 2.6.1.21). Catalysed by D-alanine transaminase: EF888_18925.
* D-Alanine => D-Alanyl-D-alanine. ATP + 2 D-Alanine <=> ADP + Orthophosphate + D-Alanyl-D-alanine (R01150, EC 6.3.2.4). Catalysed by D-alanine-D-alanine ligase: EF888_08915.
* D-Alanine <=> Pyruvate. D-Amino acid + Pyruvate <=> 2-Oxo acid + D-Alanine (R01344, EC 2.6.1.21). Catalysed by D-alanine transaminase: EF888_18925.
* D-Glutamine => D-Glutamate. D-Glutamine + H2O <=> D-Glutamate + Ammonia (R01579, EC 3.5.1.2). Catalysed by phosphoribosylformylglycinamidine synthase subunit PurQ / glutaminase: purQ (EF888_03550).
* D-Glutamate => UDP-N-acetylmuramoyl-L-alanyl-D-glutamate. ATP + UDP-N-acetylmuramoyl-L-alanine + D-Glutamate <=> ADP + Orthophosphate + UDP-N-acetylmuramoyl-L-alanyl-D-glutamate (R02783, EC 6.3.2.9). Catalysed by UDP-N-acetylmuramoylalanine--D-glutamate ligase: EF888_04060.
* D-Glutamate => N-Acetyl-D-glutamate. D-Glutamate + Acetyl-CoA <=> N-Acetyl-D-glutamate + CoA (R13096, EC 2.3.1.-). Catalysed by D-glutamate N-acetyltransferase: EF888_18935.
* N-Acetyl-D-glutamate <=> N-Acetyl-L-glutamate (R13097, EC 5.1.1.25). Catalysed by L-Ala-D/L-Glu epimerase / N-acetyl-D-glutamate racemase: EF888_18930.
* L-Glutamate <=> D-Glutamate (R00260, EC 5.1.1.3). Catalysed by glutamate racemase: EF888_08990.
* D-Phenylalanine => Phenylpyruvate. D-Phenylalanine + H2O + Quinone <=> Phenylpyruvate + Ammonia + Hydroquinone (R01374, EC 1.4.5.1). Catalysed by D-amino-acid dehydrogenase: EF888_07785.
* D-Phenylalanine <=> Phenylpyruvate. D-Phenylalanine + 2-Oxoglutarate <=> Phenylpyruvate + D-Glutamate (R01582, EC 2.6.1.21). Catalysed by D-alanine transaminase: EF888_18925.
* LL-2,6-Diaminoheptanedioate <=> meso-2,6-Diaminoheptanedioate (R02735, EC 5.1.1.7). Catalysed by diaminopimelate epimerase: EF888_05035.
* meso-2,6-Diaminoheptanedioate => L-Lysine. meso-2,6-Diaminoheptanedioate <=> L-Lysine + CO2 (R00451, EC 4.1.1.20). Catalysed by diaminopimelate decarboxylase: lysA (EF888_18995).
* D-Lysine => 6-Amino-2-oxohexanoate. D-Lysine + 2-Oxo acid <=> 6-Amino-2-oxohexanoate + D-Amino acid (R02851, EC 2.6.1.21). Catalysed by D-alanine transaminase: EF888_18925.
